Fatty acids biosynthesis in Thalassospiraceae bacterium LMO-JJ14

Genome GCA_021555105.2 (Alphaproteobacteria); 15 of 15 orthologous groups present.

- AccA, Acetyl-CoA carboxylase alpha subunit (COG0825; EC 6.4.1.2): L2D14_08595 (WNK01480.1, 317 aa)
  hydrogencarbonate + acetyl-CoA + ATP = malonyl-CoA + ADP + phosphate + H(+)
- AccB, Biotin carboxyl carrier protein (COG0511): L2D14_10685 (WNJ98339.1, 154 aa)
- AccC, Biotin carboxylase (COG0439; EC 6.3.4.14): L2D14_10680 (WNJ98338.1, 452 aa), L2D14_13410 (WNJ98864.1, 551 aa)
  N(6)-biotinyl-L-lysyl-[protein] + hydrogencarbonate + ATP = N(6)-carboxybiotinyl-L-lysyl-[protein] + ADP + phosphate + H(+)
- AccD, Acetyl-CoA carboxylase beta subunit (COG0777; EC 6.4.1.2): L2D14_03365 (WNK00471.1, 327 aa)
  hydrogencarbonate + acetyl-CoA + ATP = malonyl-CoA + ADP + phosphate + H(+)
- FabD, Malonyl CoA-acyl carrier protein transacylase (COG0331; EC 2.3.1.39): L2D14_08965 (WNK01549.1, 313 aa)
  holo-[ACP] + malonyl-CoA = malonyl-[ACP] + CoA
- FabH, 3-oxoacyl-[acyl-carrier-protein] synthase III (COG0332; EC 2.3.1.41;EC 2.3.1.180): L2D14_11950 (WNJ98581.1, 332 aa)
  a fatty acyl-[ACP] + malonyl-[ACP] + H(+) = a 3-oxoacyl-[ACP] + holo-[ACP] + CO2; malonyl-[ACP] + acetyl-CoA + H(+) = 3-oxobutanoyl-[ACP] + CO2 + CoA
- FabG, 3-oxoacyl-[acyl-carrier-protein] reductase (COG1028; EC 1.1.1.100): L2D14_02535 (WNK00312.1, 256 aa), L2D14_02640 (WNK00333.1, 275 aa), L2D14_02970 (WNK00396.1, 253 aa), L2D14_03665 (WNK00528.1, 252 aa), L2D14_04590 (WNK00703.1, 241 aa), L2D14_04900 (WNK00763.1, 263 aa), L2D14_05230 (WNK00829.1, 264 aa), L2D14_05335 (WNK00849.1, 253 aa), L2D14_05350 (WNK00852.1, 260 aa), L2D14_05635 (WNK00907.1, 304 aa), L2D14_05680 (WNK00916.1, 257 aa), L2D14_05870 (WNK00949.1, 251 aa), L2D14_07060 (WNK01180.1, 272 aa), L2D14_08490 (WNK01459.1, 266 aa), L2D14_08955 (WNK01547.1, 256 aa), L2D14_08970 (WNK01550.1, 245 aa), L2D14_09190 (WNK01593.1, 259 aa), L2D14_09540 (WNJ98124.1, 252 aa), L2D14_10150 (WNJ98235.1, 227 aa), L2D14_12245 (WNJ98637.1, 260 aa), L2D14_13170 (WNJ98816.1, 251 aa), L2D14_13175 (WNJ98817.1, 251 aa), L2D14_13430 (WNJ98868.1, 247 aa), L2D14_14210 (WNJ99015.1, 256 aa), L2D14_14695 (WNJ99108.1, 247 aa), L2D14_16280 (WNJ99414.1, 245 aa), L2D14_16285 (WNJ99415.1, 245 aa), L2D14_16560 (WNJ99469.1, 253 aa), L2D14_16580 (WNJ99473.1, 246 aa), L2D14_16935 (WNJ99541.1, 261 aa)
  a (3R)-hydroxyacyl-[ACP] + NADP(+) = a 3-oxoacyl-[ACP] + NADPH + H(+)
- FabA, 3-hydroxymyristoyl/3-hydroxydecanoyl-[acyl carrier protein] dehydratase (COG0764; EC 4.2.1.59): L2D14_01665 (WNK00148.1, 169 aa), L2D14_11545 (WNJ98502.1, 156 aa), L2D14_14700 (WNJ99109.1, 163 aa)
  a (3R)-hydroxyacyl-[ACP] = a (2E)-enoyl-[ACP] + H2O
- FabI, Enoyl-[acyl-carrier-protein] reductase (COG0623; EC 1.3.1.9): L2D14_01655 (WNK01627.1, 265 aa), L2D14_09525 (WNJ98121.1, 270 aa)
  a 2,3-saturated acyl-[ACP] + NAD(+) = a (2E)-enoyl-[ACP] + NADH + H(+)
- FabB, 3-oxoacyl-[acyl-carrier-protein] synthase (COG0304; EC 2.3.1.41): L2D14_01660 (WNK00147.1, 406 aa), L2D14_08980 (WNK01552.1, 421 aa)
  a fatty acyl-[ACP] + malonyl-[ACP] + H(+) = a 3-oxoacyl-[ACP] + holo-[ACP] + CO2
- PaaJ, Acetyl-CoA acetyltransferase (COG0183; EC 2.3.1.9): L2D14_04585 (WNK00702.1, 391 aa), L2D14_05500 (WNK00880.1, 375 aa), L2D14_05630 (WNK00906.1, 400 aa), L2D14_10140 (WNJ98233.1, 403 aa), L2D14_16945 (WNJ99543.1, 393 aa)
  2 acetyl-CoA = acetoacetyl-CoA + CoA
- FadB, 3-hydroxyacyl-CoA dehydrogenase (COG1250; EC 1.1.1.35): L2D14_04340 (WNK01645.1, 293 aa), L2D14_09270 (WNK01608.1, 427 aa), L2D14_16540 (WNJ99465.1, 433 aa), L2D14_16950 (WNJ99544.1, 700 aa)
  a (3S)-3-hydroxyacyl-CoA + NAD(+) = a 3-oxoacyl-CoA + NADH + H(+)
- CaiD, Enoyl-CoA hydratase/carnithine racemase (COG1024; EC 4.2.1.17;EC 4.2.1.149): L2D14_01255 (WNK00069.1, 261 aa), L2D14_05580 (WNK00896.1, 245 aa), L2D14_05665 (WNK00913.1, 257 aa), L2D14_09280 (WNK01610.1, 261 aa), L2D14_09415 (WNJ98100.1, 251 aa), L2D14_10180 (WNJ98241.1, 267 aa), L2D14_11260 (WNJ98449.1, 265 aa), L2D14_12720 (WNJ98729.1, 267 aa), L2D14_13120 (WNJ98806.1, 269 aa), L2D14_13155 (WNJ98813.1, 272 aa), L2D14_13280 (WNJ98838.1, 268 aa), L2D14_15055 (WNJ99176.1, 258 aa), L2D14_16950 (WNJ99544.1, 700 aa), L2D14_17980 (WNJ99737.1, 253 aa)
  (1) a 4-saturated-(3S)-3-hydroxyacyl-CoA = a (3E)-enoyl-CoA + H2O. (2) a (3S)-3-hydroxyacyl-CoA = a (2E)-enoyl-CoA + H2O; (R)-carnitinyl-CoA = crotonobetainyl-CoA + H2O
- CaiA, Acyl-CoA dehydrogenase (COG1960; EC 1.3.99.-): L2D14_03940 (WNK00580.1, 405 aa), L2D14_04385 (WNK00663.1, 557 aa), L2D14_05540 (WNK00888.1, 386 aa), L2D14_05605 (WNK00901.1, 384 aa), L2D14_05690 (WNK00918.1, 387 aa), L2D14_07050 (WNK01178.1, 385 aa), L2D14_07065 (WNK01181.1, 387 aa), L2D14_09035 (WNK01562.1, 586 aa), L2D14_09310 (WNK01616.1, 383 aa), L2D14_10130 (WNJ98231.1, 390 aa), L2D14_10155 (WNJ98236.1, 378 aa), L2D14_10795 (WNJ98360.1, 388 aa), L2D14_12480 (WNJ98683.1, 393 aa), L2D14_13270 (WNJ98836.1, 390 aa), L2D14_16475 (WNJ99452.1, 388 aa), L2D14_16550 (WNJ99467.1, 403 aa), L2D14_16920 (WNJ99538.1, 384 aa), L2D14_16955 (WNJ99545.1, 407 aa)
- AcpP, Acyl carrier protein (COG0236): L2D14_08975 (WNK01551.1, 78 aa)
